Limonene and pinene degradation in Vescimonas coprocola
Subsystem of 2714355.3 (emmamglass/ProbioticsAndWomensHealth), a genome-scale metabolic model of Vescimonas coprocola. It holds 4 reactions and 3 genes.
The model file names no subsystems; reactions are grouped by the subsystem or pathway that their identifiers have in BiGG, VMH, KEGG or MetaCyc, so a group may be only a fragment of its pathway.
Gene identifiers with a prefix, such as sauo:BV401_10355, appear to be sequence matches in KEGG and can belong to other species.

reaction | equation | compartment | EC | gene rule | PMID
Perillyl-alcohol:NAD+ oxidoreductase | Perillyl alcohol + NAD <=> Perillaldehyde + NADH + H+ | cytosol | 1.1.1.144 | ag:AAC25032 | -
cis-2-Methyl-5-isopropylhexa-2,5-dienoyl-CoA hydro-lyase | cis-2-Methyl-5-isopropylhexa-2,5-dienoyl-CoA + H2O <=> 3-Hydroxy-2,6-dimethyl-5-methylene-heptanoyl-CoA | cytosol | 4.2.1.17 | sauo:BV401_10355 | -
trans-2-Methyl-5-isopropylhexa-2,5-dienoyl-CoA hydro-lyase | trans-2-Methyl-5-isopropylhexa-2,5-dienoyl-CoA + H2O <=> 3-Hydroxy-2,6-dimethyl-5-methylene-heptanoyl-CoA | cytosol | 4.2.1.17 | sauo:BV401_10355 | -
4-isopropenyl-7-methyloxepan-2-one lactonohydrolase | (4S,7R)-4-Isopropenyl-7-methyl-2-oxo-oxepanone + H2O => (3S)-6-Hydroxy-3-isopropenyl-heptanoate + H+ | cytosol | 3.1.1.83 | ova:OBV_06920 | -